Carbohydrate-active enzymes of one genome, by CAZy family (locus or protein name [GenBank protein]).
Glycoside Hydrolases (GH) in 12 proteins; GlycosylTransferases (GT) in 33 proteins; Carbohydrate Esterases (CE) in 1 proteins; Carbohydrate-Binding Modules (CBM) in 3 proteins

GH3 (1): FYA61_11025 (NagZ) [QGE32880.1]
GH23 (2): FYA61_10735 [QGE32835.1]; FYA61_17745 [QGE34395.1]
GH23+CBM50+CBM50 (1): FYA61_03175 [QGE31685.1]
GH31 (1): FYA61_15105 [QGE33521.1]
GH102 (1): FYA61_01630 [QGE31421.1]
GH103 (2): FYA61_13410 [QGE33259.1]; FYA61_13230 (MltB) [QGE33227.1]
GH105 (1): FYA61_01310 [QGE31369.1]
GHnc (3): FYA61_15755 [QGE33616.1]; FYA61_08785 (MltG) [QGE32539.1]; FYA61_02020 [QGE31488.1]
GT2 (4): FYA61_07970 (fragment) [QGE34195.1]; FYA61_03265 [QGE31697.1]; FYA61_12905 [QGE33174.1]; FYA61_13665 [QGE33300.1]
GT4 (12): FYA61_12915 [QGE33176.1]; FYA61_00475 (fragment) [QGE31232.1]; FYA61_07995 [QGE32409.1]; FYA61_12900 [QGE33173.1]; FYA61_14280 [QGE33401.1]; FYA61_01130 [QGE31342.1]; FYA61_05535 [QGE32037.1]; FYA61_14295 [QGE33403.1]; FYA61_18165 [QGE34020.1]; FYA61_12890 [QGE33171.1]; FYA61_14275 [QGE33400.1]; FYA61_17820 [QGE33958.1]
GT9 (2): FYA61_12875 [QGE33168.1]; FYA61_18000 (WaaC) [QGE33991.1]
GT19 (1): FYA61_08650 (LpxB) [QGE32516.1]
GT28 (1): FYA61_03605 (MurG) [QGE31745.1]
GT30 (1): FYA61_17995 [QGE33990.1]
GT51 (4): FYA61_11840 [QGE33012.1]; FYA61_02705 (MtgA) [QGE31609.1]; FYA61_00400 [QGE31219.1]; FYA61_12155 (PbpC) [QGE33063.1]
GT104 (1): FYA61_15775 (EarP) [QGE33619.1]
GT107+GT107 (1): FYA61_15050 (fragment) [QGE34349.1]
GT119 (2): FYA61_01955 (RodA) [QGE31477.1]; FYA61_03600 (FtsW) [QGE31744.1]
GT121 (3): FYA61_18025 [QGE33996.1]; FYA61_05285 [QGE31995.1]; FYA61_06785 (fragment) [QGE32213.1]
GTnc (1): FYA61_06770 [QGE32212.1]
CE11 (1): FYA61_03635 [QGE31751.1]
CBM50 (2): FYA61_11530 [QGE32967.1]; FYA61_07630 [QGE34188.1]

This is Bordetella holmesii H318.